L-arabinose degradation via L-ribulose in Evansella cellulosilytica DSM 2522

Class: Carbohydrate degradation. Proteins placed by automatic annotation (unreviewed entries).

Sub-pathway: D-xylulose 5-phosphate from L-arabinose (bacterial route)
Step 1 of 3: L-arabinose isomerase (EC 5.3.1.4). Genes: araA (Bcell_1213, E6TRV5)
  beta-L-arabinopyranose = L-ribulose [RHEA:14821]
Step 2 of 3: ribulokinase (EC 2.7.1.16). Genes: araB (Bcell_1212, E6TRV4)
  L-ribulose + ATP = L-ribulose 5-phosphate + ADP + H(+) [RHEA:22072]
  D-ribulose + ATP = D-ribulose 5-phosphate + ADP + H(+) [RHEA:17601]
